Organism: Trochodendron aralioides
Source: MapMan bin assignment (PLAZA 5.0)

Genes assigned to this bin (11):
TAR628G0347, TAR636G3293, TAR633G0176, TAR626G1753, TAR629G3352, TAR636G0017, TAR376G1195, TAR365G0418, TAR485G0002, TAR636G1148, TAR375G0178

MapMan bin: Vesicle trafficking > post-Golgi trafficking > target membrane fusion > membrane fusion complexes > Qb-type SNARE components > NPSN-group component
Identifier: 22.3.5.1.2.4
Parent bin: Vesicle trafficking > post-Golgi trafficking > target membrane fusion > membrane fusion complexes > Qb-type SNARE components
